Organism: Sus scrofa
Source: Rat Genome Database Pathway Ontology annotations
Evidence codes: ISO sequence orthology

Genes annotated directly: ISO from SMPDB (10):
PAPSS1, MARS1, SCLY, MAT2B, CTH, AHCY, MAT2A, CBS, SEPHS2, METTL6

Pathway: selenoamino acid metabolic pathway
Those metabolic reactions involved in the synthesis, utilization and/or degradation of selenoamino acids - amino acids in which a selenium atom replaces a sulfur atom. Examples include selenocysteine, selenohomocysteine and selenomethionine.
Identifier: PW:0000133
Parent terms: is a metabolic pathway of other amino acids
